Organism: Cucumis sativus L.
Source: MapMan bin assignment (PLAZA 5.0)

Genes assigned to this bin (2):
- CsaV3_2G030990
- CsaV3_3G048630

MapMan bin: Chromatin organisation > post-translational histone modification > PRC1 bifunctional histone ubiquitination and methylation reader complex > core components > regulatory component EMF1
Identifier: 12.3.6.1.3
Parent bin: Chromatin organisation > post-translational histone modification > PRC1 bifunctional histone ubiquitination and methylation reader complex > core components
